# Protein biosynthesis > ribosome biogenesis > large ribosomal subunit (LSU) > LSU proteome > component RPL14

Organism: Cenchrus purpureus
Source: MapMan bin assignment (PLAZA 5.0)

Genes assigned to this bin (5):
- GWHGAORA022284
- GWHGAORA062322
- GWHGAORA059888
- GWHGAORA024488
- GWHGAORA024521

Identifier: 17.1.2.1.15
Parent bin: Protein biosynthesis > ribosome biogenesis > large ribosomal subunit (LSU) > LSU proteome
